Thyroid hormone biosynthesis in Catharus ustulatus

Class: Hormone biosynthesis. Proteins placed by automatic annotation (unreviewed entries).

Member: NAD(P)H oxidase (H2O2-forming) (EC 1.6.3.1). Genes: DUOX2 (A0A8C3V8M3)
  NADPH + O2 + H(+) = H2O2 + NADP(+) [RHEA:11260]
  NADH + O2 + H(+) = H2O2 + NAD(+) [RHEA:11264]
Member: NAD(P)H oxidase (H2O2-forming) (EC 1.6.3.1). Genes: DUOX2 (A0A8C3V8P1)
  NADH + O2 + H(+) = H2O2 + NAD(+) [RHEA:11264]
  NADPH + O2 + H(+) = H2O2 + NADP(+) [RHEA:11260]
